MapMan bin: RNA processing > RNA modification > thiolation > CTU1-URM1 pathway > mercaptopyruvate sulfurtransferase (MST/RDH)
Species: Carica papaya
Database: MapMan bin assignment (PLAZA 5.0)
Identifier: 16.5.5.1.1
Parent bin: RNA processing > RNA modification > thiolation > CTU1-URM1 pathway

Genes assigned to this bin (1):
- Cpa.g.sc34.17
